EMBL GEMs Rhizobium alamii YR540: Polyprenyl Metabolism
Organism: Rhizobium alamii YR540
3 reactions and 2 genes.
The model file names no subsystems; reactions are grouped by the subsystem or pathway that their identifiers have in BiGG, VMH, KEGG or MetaCyc, so a group may be only a fragment of its pathway.

1. Decaprenyl synthase (DPPS), EC 2.5.1.91
   Farnesyl diphosphate + 7 Isopentenyl diphosphate -> 7 Diphosphate + All trans Decaprenyl diphosphate  (cytosol)
   Genes: WP_037106239.1

2. Undecaprenyl-diphosphate synthase (UDPDPS)
   Isopentenyl diphosphate + All trans Decaprenyl diphosphate -> Diphosphate + Undecaprenyl diphosphate  (cytosol)
   Genes: WP_037106239.1

3. 2C-methyl-D-erythritol 2,4 cyclodiphosphate dehydratase (MECDPDH)
   2-C-methyl-D-erythritol 2,4-cyclodiphosphate + H+ -> 1-hydroxy-2-methyl-2-(E)-butenyl 4-diphosphate + H2O  (cytosol)
   Genes: WP_007827555.1